Organism: Croceivirga radicis. Proteins placed by automatic annotation (unreviewed entries).

Sub-pathway: 2-amino-4-hydroxy-6-hydroxymethyl-7,8-dihydropteridine diphosphate from 7,8-dihydroneopterin triphosphate
Step 3 of 4: dihydroneopterin aldolase (EC 4.1.2.25). Genes: BUL40_01595 (A0A1V6LVY6)
  7,8-dihydroneopterin = 6-hydroxymethyl-7,8-dihydropterin + glycolaldehyde [RHEA:10540]

Sub-pathway: 7,8-dihydrofolate from 2-amino-4-hydroxy-6-hydroxymethyl-7,8-dihydropteridine diphosphate and 4-aminobenzoate
Step 1 of 2: dihydropteroate synthase (EC 2.5.1.15). Genes: BUL40_11765 (A0A1V6LQ54)
  (7,8-dihydropterin-6-yl)methyl diphosphate + 4-aminobenzoate = 7,8-dihydropteroate + diphosphate [RHEA:19949]

Sub-pathway: 5,6,7,8-tetrahydrofolate from 7,8-dihydrofolate
Step 1 of 1: dihydrofolate reductase (EC 1.5.1.3). Genes: BUL40_04185 (A0A1V6LUF8)
  (6S)-5,6,7,8-tetrahydrofolate + NADP(+) = 7,8-dihydrofolate + NADPH + H(+) [RHEA:15009]

Not placed at a step:
Other members. Genes: BUL40_04070 (A0A1V6LUD8)

Pathway: tetrahydrofolate biosynthesis (cofactor biosynthesis) in Croceivirga radicis.
